# Glycolysis / Gluconeogenesis - Bremia lactucae (lettuce downy mildew)
KEGG pathway blac00010
Organism: Bremia lactucae (lettuce downy mildew) (Eukaryotes > Protists > Stramenopiles > Oomycetes)
Projected from a reference pathway through KEGG orthologs, so not all of it need apply to this organism.
Only part of this genome's gene assignments is listed here.
Class: Metabolism > Carbohydrate metabolism

Glycolysis is the process of converting glucose into pyruvate and generating small amounts of ATP (energy) and NADH (reducing power). It is a central pathway that produces important precursor metabolites: six-carbon compounds of glucose-6P and fructose-6P and three-carbon compounds of glycerone-P, glyceraldehyde-3P, glycerate-3P, phosphoenolpyruvate, and pyruvate. Acetyl-CoA, another important precursor metabolite, is produced by oxidative decarboxylation of pyruvate. When the enzyme genes of this pathway are examined in completely sequenced genomes, the reaction steps of three-carbon compounds from glycerone-P to pyruvate form a conserved core module, which is found in almost all organisms and which sometimes contains operon structures in bacterial genomes. Gluconeogenesis is a synthesis pathway of glucose from noncarbohydrate precursors. It is essentially a reversal of glycolysis with minor variations of alternative paths.

Glycolysis (Embden-Meyerhof pathway), glucose => pyruvate (module M00001, partly present):
1. alpha-D-Glucose => alpha-D-Glucose 6-phosphate. Reaction R01786 or R02189 or R09085.
2. alpha-D-Glucose 6-phosphate <=> D-Fructose 6-phosphate (R13199, EC 5.3.1.9). Catalysed by glucose-6-phosphate isomerase: CCR75_003235 (94347003).
3. D-Fructose 6-phosphate => D-Fructose 1,6-bisphosphate. ATP + D-Fructose 6-phosphate <=> ADP + D-Fructose 1,6-bisphosphate (R00756, EC 2.7.1.11). Catalysed by 6-phosphofructokinase 1: CCR75_006053 (94349796).
4. D-Fructose 1,6-bisphosphate <=> Glycerone phosphate + D-Glyceraldehyde 3-phosphate. Reaction R01068.
5. Glycerone phosphate <=> D-Glyceraldehyde 3-phosphate. Reaction R01015.
6. D-Glyceraldehyde 3-phosphate <=> 3-Phospho-D-glyceroyl phosphate. D-Glyceraldehyde 3-phosphate + Orthophosphate + NAD+ <=> 3-Phospho-D-glyceroyl phosphate + NADH + H+ (R01061, EC 1.2.1.12). Catalysed by glyceraldehyde 3-phosphate dehydrogenase (phosphorylating): CCR75_006734 (94350473), CCR75_007206 (94350940).
7. 3-Phospho-D-glyceroyl phosphate <=> 3-Phospho-D-glycerate. ATP + 3-Phospho-D-glycerate <=> ADP + 3-Phospho-D-glyceroyl phosphate (R01512, EC 2.7.2.3). Catalysed by phosphoglycerate kinase: CCR75_008797 (94352517).
8. 3-Phospho-D-glycerate <=> 2-Phospho-D-glycerate. 2-Phospho-D-glycerate <=> 3-Phospho-D-glycerate (R01518, EC 5.4.2.11). Catalysed by 2,3-bisphosphoglycerate-dependent phosphoglycerate mutase: CCR75_005069 (94348824), CCR75_005952 (94349697).
9. 2-Phospho-D-glycerate <=> Phosphoenolpyruvate. 2-Phospho-D-glycerate <=> Phosphoenolpyruvate + H2O (R00658, EC 4.2.1.11). Catalysed by enolase 1/2/3: CCR75_003644 (94347409), CCR75_006826 (94350564).
10. Phosphoenolpyruvate => Pyruvate. ATP + Pyruvate <=> ADP + Phosphoenolpyruvate (R00200, EC 2.7.1.40). Catalysed by pyruvate kinase: CCR75_001821 (94345593), CCR75_001823 (94345595), CCR75_005070 (94348825).

Further reactions:
  D-Fructose 1,6-bisphosphate => D-Fructose 6-phosphate. D-Fructose 1,6-bisphosphate + H2O <=> D-Fructose 6-phosphate + Orthophosphate (R00762, EC 3.1.3.11). Catalysed by fructose-1,6-bisphosphatase I: CCR75_009552 (94353262).
  Pyruvate + Thiamin diphosphate => 2-(alpha-Hydroxyethyl)thiamine diphosphate. Pyruvate + Thiamin diphosphate <=> 2-(alpha-Hydroxyethyl)thiamine diphosphate + CO2 (R00014, EC 1.2.4.1). Catalysed by pyruvate dehydrogenase E1 component subunit alpha: CCR75_001683 (94345455); pyruvate dehydrogenase E1 component subunit beta: CCR75_006677 (94350416).
  2-(alpha-Hydroxyethyl)thiamine diphosphate + Enzyme N6-(lipoyl)lysine <=> [Dihydrolipoyllysine-residue acetyltransferase] S-acetyldihydrolipoyllysine + Thiamin diphosphate (R03270, EC 1.2.4.1). Catalysed by pyruvate dehydrogenase E1 component subunit alpha: CCR75_001683; pyruvate dehydrogenase E1 component subunit beta: CCR75_006677.
  Enzyme N6-(dihydrolipoyl)lysine <=> Enzyme N6-(lipoyl)lysine. Enzyme N6-(dihydrolipoyl)lysine + NAD+ <=> Enzyme N6-(lipoyl)lysine + NADH + H+ (R07618, EC 1.8.1.4). Catalysed by dihydrolipoyl dehydrogenase: CCR75_000035 (94343814).
  alpha-D-Glucose 6-phosphate <=> beta-D-Glucose 6-phosphate (R02739, EC 5.3.1.9). Catalysed by glucose-6-phosphate isomerase: CCR75_003235.
  alpha-D-Glucose 6-phosphate <=> beta-D-Fructose 6-phosphate (R02740, EC 5.3.1.9). Catalysed by glucose-6-phosphate isomerase: CCR75_003235.
  2,3-Bisphospho-D-glycerate => 2-Phospho-D-glycerate. 2,3-Bisphospho-D-glycerate + H2O <=> 2-Phospho-D-glycerate + Orthophosphate (R09532, EC 3.1.3.80). Catalysed by multiple inositol-polyphosphate phosphatase / 2,3-bisphosphoglycerate 3-phosphatase: CCR75_009773 (94353482).
  Acetate => Acetyl-CoA. ATP + Acetate + CoA <=> AMP + Diphosphate + Acetyl-CoA (R00235, EC 6.2.1.1). Catalysed by acetyl-CoA synthetase: CCR75_005431 (94349183).
  Acetaldehyde <=> Acetate. Acetaldehyde + NAD+ + H2O <=> Acetate + NADH + H+ (R00710, EC 1.2.1.3). Catalysed by aldehyde dehydrogenase family 7 member A1: CCR75_002397 (94346165), CCR75_006647 (94350386).
  Ethanol <=> Acetaldehyde. Ethanol + NADP+ <=> Acetaldehyde + NADPH + H+ (R00746, EC 1.1.1.2). Catalysed by alcohol dehydrogenase (NADP+): CCR75_005765 (94349511), CCR75_009297 (94353009).
  Ethanol <=> Acetaldehyde. Ethanol + NAD+ <=> Acetaldehyde + NADH + H+ (R00754, EC 1.1.1.1). Catalysed by S-(hydroxymethyl)glutathione dehydrogenase / alcohol dehydrogenase: CCR75_003613 (94347378).
